Carnitine metabolism in Pseudomonas mucidolens

Class: Amine and polyamine metabolism. Proteins placed by automatic annotation (unreviewed entries).

Member: carnitine 3-dehydrogenase (EC 1.1.1.108). Genes: SAMN05216202_5096 (A0A1H2NZ90)
  carnitine + NAD(+) = 3-dehydrocarnitine + NADH + H(+) [RHEA:19265]
